Organism: Glycomyces harbinensis. Proteins placed by automatic annotation (unreviewed entries).

Sub-pathway: dimethylallyl diphosphate from (2E)-4-hydroxy-3-methylbutenyl diphosphate
Step 1 of 1: 4-hydroxy-3-methylbut-2-enyl diphosphate reductase (EC 1.17.7.4). Genes: ispH (SAMN05216270_11952, A0A1G7CC35), ispH (SAMN05216270_1225, A0A1G7D1E7)
  isopentenyl diphosphate + 2 oxidized [2Fe-2S]-[ferredoxin] + H2O = (2E)-4-hydroxy-3-methylbut-2-enyl diphosphate + 2 reduced [2Fe-2S]-[ferredoxin] + 2 H(+) [RHEA:24488]
  dimethylallyl diphosphate + 2 oxidized [2Fe-2S]-[ferredoxin] + H2O = (2E)-4-hydroxy-3-methylbut-2-enyl diphosphate + 2 reduced [2Fe-2S]-[ferredoxin] + 2 H(+) [RHEA:24825]

Pathway: dimethylallyl diphosphate biosynthesis (isoprenoid biosynthesis) in Glycomyces harbinensis.
